A KEGG organism pathway
Organism: Pseudolactococcus paracarnosus (Prokaryotes > Bacteria > Bacilli > Pseudolactococcus)
Derived from the reference map by orthology, which does not show that the pathway is active here.

## Reactions
D-Glucose 1-phosphate => dTDP-glucose. dTTP + D-Glucose 1-phosphate <=> Diphosphate + dTDP-glucose (R02328, EC 2.7.7.24). Catalysed by glucose-1-phosphate thymidylyltransferase: BHS01_10240.
dTDP-glucose => dTDP-4-oxo-6-deoxy-D-glucose. dTDP-glucose <=> dTDP-4-oxo-6-deoxy-D-glucose + H2O (R06513, EC 4.2.1.46). Catalysed by dTDP-glucose 4,6-dehydratase: BHS01_10230.

## Compounds on the reference map, across all species
D-Glucose 1-phosphate; dTDP-glucose; dTDP-4-amino-4,6-dideoxy-D-glucose; Acarbose; dTDP-4-oxo-6-deoxy-D-glucose; Validamycin A; 2-epi-5-epi-Valiolone; 2-epi-5-epi-Valiolone 7-phosphate; 5-epi-Valiolone 7-phosphate; 5-epi-Valiolone; 2-Keto-5-epi-valiolone; Valienone; Valienone 7-phosphate; Salbostatin; Cetoniacytone A; Validoxylamine A; alpha-D-Sedoheptulopyranose 7-phosphate; Acarbose 7IV-phosphate; 5-epi-Valiolol 7-phosphate; 1-epi-Valienol 7-phosphate; 1,7-Diphospho-1-epi-valienol; NDP-1-epi-valienol 7-phosphate; dTDP-acarviose-7-phosphate; 1-epi-Valienol 1-phosphate; NDP-1-epi-valienol; Salbostatin 6'-phosphate; Validamine 7-phosphate; Validone 7-phosphate; Validoxylamine A 7'-phosphate; 2-Amino-5-epi-valiolone; 2-Aminovalienone; Cetoniacytone B; Validamycin B; Valienol 1-phosphate; GDP-valienol; Valienol 7-phosphate

The pathway described above: Acarbose and validamycin biosynthesis - Pseudolactococcus paracarnosus
KEGG pathway lpaa00525
Class: Metabolism > Biosynthesis of other secondary metabolites

## Related pathways
Pentose phosphate pathway; Amino sugar and nucleotide sugar metabolism
